2447885.3 (emmamglass/ProbioticsAndWomensHealth): Glucosinolate biosynthesis
Organism: Bacteroides faecalis
6 reactions and 1 gene.
The model file names no subsystems; reactions are grouped by the subsystem or pathway that their identifiers have in BiGG, VMH, KEGG or MetaCyc, so a group may be only a fragment of its pathway.
Gene identifiers with a prefix, such as bth:BT_1860, appear to be sequence matches in KEGG and can belong to other species.

1. 2-(2'-methylthio)ethylmalate hydroxymutase (rxn13975_c), EC 5.4.4.-
   2-(2'-Methylthio)ethylmalate <=> 3-(2'-Methylthio)ethylmalate  (cytosol)
   Genes: bth:BT_1860

2. 2-(3'-methylthio)heptylmalate hydroxymutase (rxn14156_c), EC 5.4.4.-
   2-(7'-Methylthio)heptylmalate <=> 3-(7'-Methylthio)heptylmalate  (cytosol)
   Genes: bth:BT_1860

3. 2-(3'-methylthio)butylmalate hydroxymutase (rxn14059_c), EC 5.4.4.-
   2-(4'-Methylthio)butylmalate <=> 3-(4'-Methylthio)butylmalate  (cytosol)
   Genes: bth:BT_1860

4. 2-(3'-methylthio)pentylmalate hydroxymutase (rxn14278_c), EC 5.4.4.-
   2-(5'-Methylthio)pentylmalate <=> 3-(5'-Methylthio)pentylmalate  (cytosol)
   Genes: bth:BT_1860

5. 2-(3'-methylthio)hexylmalate hydroxymutase (rxn13995_c), EC 5.4.4.-
   2-(6'-Methylthio)hexylmalate <=> 3-(6'-Methylthio)hexylmalate  (cytosol)
   Genes: bth:BT_1860

6. 2-(3'-methylthio)propylmalate hydroxymutase (rxn14248_c), EC 5.4.4.-
   2-(3'-Methylthio)propylmalate <=> 3-(3'-Methylthio)propylmalate  (cytosol)
   Genes: bth:BT_1860